Organism: Panicum virgatum
Source: PlantRegMap
Method: promoter motif matches that lie in conserved elements or pass the FunTFBS conservation filter

Targets with a functional binding site (FunTFBS) (18):
Pavir.1KG468900, Pavir.9KG418800, Pavir.5NG488300, Pavir.9KG312500, Pavir.3NG226500, Pavir.9KG374600, Pavir.J701200, Pavir.3KG039600, Pavir.9NG107700, Pavir.4KG099200, Pavir.2NG018100, Pavir.3NG226600, Pavir.9NG488000, Pavir.6KG082400, Pavir.3KG196500, Pavir.4NG011200, Pavir.5KG257900, Pavir.3KG465600

Targets with a motif in a conserved element (64):
Pavir.1KG035000, Pavir.1KG268500, Pavir.1KG391900, Pavir.1KG441900, Pavir.1KG457500, Pavir.1NG038300, Pavir.1NG187700, Pavir.1NG432000, Pavir.2KG362200, Pavir.2KG382900, Pavir.2KG425200, Pavir.2NG142300, Pavir.2NG272500, Pavir.2NG451900, Pavir.3KG142400, Pavir.3KG142500, Pavir.4KG180500, Pavir.4KG340800, Pavir.4KG403100, Pavir.4NG060500, Pavir.4NG122600, Pavir.4NG185200, Pavir.4NG215100, Pavir.5KG002100, Pavir.5KG022100,
Pavir.5KG113100, Pavir.5KG163700, Pavir.5KG467800, Pavir.5KG479200, Pavir.5NG054000, Pavir.5NG200400, Pavir.5NG200500, Pavir.5NG286900, Pavir.5NG327400, Pavir.5NG363600, Pavir.5NG502500, Pavir.5NG530400, Pavir.5NG568300, Pavir.6KG113400, Pavir.6KG113500, Pavir.6KG292200, Pavir.6KG388800, Pavir.7NG029000, Pavir.7NG237200, Pavir.7NG383100, Pavir.8KG015800, Pavir.8KG135200, Pavir.9KG224000, Pavir.9KG380200, Pavir.9KG422700,
Pavir.9KG471000, Pavir.9KG485600, Pavir.9KG553800, Pavir.9KG654500, Pavir.9NG002500, Pavir.9NG042800, Pavir.9NG079400, Pavir.9NG170200, Pavir.9NG249900, Pavir.9NG493600, Pavir.9NG501300, Pavir.J182200, Pavir.J384300, Pavir.J556600

Regulon: Pavir.1NG054900 targets
